Organism: Reticulibacter mediterranei. Proteins placed by automatic annotation (unreviewed entries).

Other members. Genes: KSF_069320 (A0A8J3IJU7), KSF_069310 (A0A8J3IQS0)

Pathway: xylan degradation (glycan degradation) in Reticulibacter mediterranei.
